L-cysteine biosynthesis in Peribacillus asahii

Class: Amino-acid biosynthesis. Proteins placed by automatic annotation (unreviewed entries).

Sub-pathway: L-cysteine from L-serine
Step 1 of 2: serine O-acetyltransferase (EC 2.3.1.30). Genes: cysE (D1953_16030, A0A398B3F1)
  L-serine + acetyl-CoA = O-acetyl-L-serine + CoA [RHEA:24560]
Step 2 of 2: cysteine synthase (EC 2.5.1.47). Genes: cysK (D1953_13595, A0A398B3J8), cysK (D1953_10305, A0A398B860)
  O-acetyl-L-serine + hydrogen sulfide = L-cysteine + acetate [RHEA:14829]
